Phenylalanine metabolism - Pseudolysobacter antarcticus
KEGG pathway xbc00360
Organism: Pseudolysobacter antarcticus (Prokaryotes > Bacteria > other Gammaproteobacteria > Pseudolysobacter)
Projected from a reference pathway through KEGG orthologs, so not all of it need apply to this organism.
Only part of this genome's gene assignments is listed here.
Class: Metabolism > Amino acid metabolism

## Reactions
- 2-Hydroxy-2,4-pentadienoate => 4-Hydroxy-2-oxopentanoate. 2-Hydroxy-2,4-pentadienoate + H2O <=> 4-Hydroxy-2-oxopentanoate (R02601, EC 4.2.1.80). Catalysed by 2-keto-4-pentenoate hydratase: ELE36_02920.
- Phenylpyruvate <=> L-Phenylalanine. L-Phenylalanine + 2-Oxoglutarate <=> Phenylpyruvate + L-Glutamate (R00694, EC 2.6.1.1, 2.6.1.9). Catalysed by aspartate aminotransferase: ELE36_14815; histidinol-phosphate aminotransferase: ELE36_07310, ELE36_08205.
- D-Phenylalanine => Phenylpyruvate. D-Phenylalanine + H2O + Quinone <=> Phenylpyruvate + Ammonia + Hydroquinone (R01374, EC 1.4.5.1). Catalysed by D-amino-acid dehydrogenase: ELE36_11645.
- Phenylpyruvate => 2-Hydroxyphenylacetate. Phenylpyruvate + Oxygen <=> 2-Hydroxyphenylacetate + CO2 (R01372, EC 1.13.11.27). Catalysed by 4-hydroxyphenylpyruvate dioxygenase: hppD (ELE36_16705).
- 2-Phenylacetamide => Phenylacetic acid. 2-Phenylacetamide + H2O <=> Phenylacetic acid + Ammonia (R02540, EC 3.5.1.4). Catalysed by amidase: ELE36_15455.
- L-Phenylalanine => 2-Phenylacetamide. L-Phenylalanine + Oxygen <=> 2-Phenylacetamide + CO2 (R00698, EC 1.11.1.21). Catalysed by catalase-peroxidase: katG (ELE36_10045).
- Phenethylamine <=> Phenylacetaldehyde. Phenethylamine + Oxygen + H2O <=> Phenylacetaldehyde + Ammonia + Hydrogen peroxide (R02613, EC 1.4.3.4). Catalysed by monoamine oxidase: ELE36_12930.
- L-Phenylalanine => L-Tyrosine. Tetrahydrobiopterin + L-Phenylalanine + Oxygen <=> Dihydrobiopterin + L-Tyrosine + H2O (R01795, EC 1.14.16.1). Catalysed by phenylalanine-4-hydroxylase: ELE36_00245.
